Organism: Cisticola juncidis. Proteins placed by automatic annotation (unreviewed entries).

Sub-pathway: betaine aldehyde from choline (cytochrome c reductase route)
Step 1 of 1: choline dehydrogenase (EC 1.1.99.1). Genes: Chdh (CISJUN_R09373, A0A7L1QTC1)
  choline + A = betaine aldehyde + AH2 [RHEA:17433]

Pathway: betaine biosynthesis via choline pathway (amine and polyamine biosynthesis) in Cisticola juncidis.
